# STXBP1
Organism: Homo sapiens
Evidence: text mining, prediction, high-throughput screens or automatic expansion of pathway diagrams; not curated as such by hand
Identifier: P61764
Protein name: Syntaxin-binding protein 1

Text-mined or predicted regulation:
1. SRC (Proto-oncogene tyrosine-protein kinase Src) acts on STXBP1 [REACH, Sparser; PMID 29150433, 33796537, 33823650]
2. ATM (Serine-protein kinase ATM) acts on STXBP1 [NetworKIN; PMID 17570479]
3. CDK2 (Cyclin-dependent kinase 2) acts on STXBP1 [NetworKIN; PMID 17570479]
4. MAPK14 (Mitogen-activated protein kinase 14) acts on STXBP1 [NetworKIN; PMID 17570479]
5. PRKDC (DNA-dependent protein kinase catalytic subunit) acts on STXBP1 [NetworKIN; PMID 17570479]
6. FOSB+JUN complex induces transcription of STXBP1 [ExTRI; PMID 11781392]
7. FOSB+JUNB complex induces transcription of STXBP1 [ExTRI; PMID 11781392]
8. FOSB+JUND complex induces transcription of STXBP1 [ExTRI; PMID 11781392]
9. FOSL1+JUN complex induces transcription of STXBP1 [ExTRI; PMID 11781392]
10. FOSL1+JUNB complex induces transcription of STXBP1 [ExTRI; PMID 11781392]
11. FOSL1+JUND complex induces transcription of STXBP1 [ExTRI; PMID 11781392]
12. FOSL2+JUN complex induces transcription of STXBP1 [ExTRI; PMID 11781392]
13. FOSL2+JUNB complex induces transcription of STXBP1 [ExTRI; PMID 11781392]
14. FOSL2+JUND complex induces transcription of STXBP1 [ExTRI; PMID 11781392]
15. FOS+JUN complex induces transcription of STXBP1 [ExTRI; PMID 11781392]
16. FOS+JUNB complex induces transcription of STXBP1 [ExTRI; PMID 11781392]
17. FOS+JUND complex induces transcription of STXBP1 [ExTRI; PMID 11781392]
18. HNF4A (Hepatocyte nuclear factor 4-alpha) induces transcription of STXBP1 [ExTRI, PAZAR, DoRothEA confidence D; PMID 9388250]
19. HOXA10 (Homeobox protein Hox-A10) induces transcription of STXBP1 [ExTRI; PMID 17439948]
20. JUN complex induces transcription of STXBP1 [ExTRI; PMID 11781392]
21. JUNB complex induces transcription of STXBP1 [ExTRI; PMID 11781392]
22. JUNB+JUND complex induces transcription of STXBP1 [ExTRI; PMID 11781392]
23. JUND complex induces transcription of STXBP1 [ExTRI; PMID 11781392]
24. JUN+JUNB complex induces transcription of STXBP1 [ExTRI; PMID 11781392]
25. JUN+JUND complex induces transcription of STXBP1 [ExTRI; PMID 11781392]
26. PLAGL2 (Zinc finger protein PLAGL2) induces transcription of STXBP1 [ExTRI; PMID 17462995]
27. TCF3 (Transcription factor E2-alpha) induces transcription of STXBP1 [ExTRI; PMID 2972842]
28. TP63 (Tumor protein 63) induces transcription of STXBP1 [ExTRI; PMID 9083043]
29. Transcription factors without a cited paper, each regulates transcription of STXBP1: ASCL1, MAFB, MAFF, MAZ, MYCN, NRF1, SREBF2, TFAP4, ZHX1 [ReMap, DoRothEA confidence D]; CEBPA, CTCF, E2F1, E2F4, EGR1, FOS, FOXA1, GATA3, SOX2, STAT1, ZNF263 [PAZAR, DoRothEA confidence D]; E2F2 [RegNetwork, TRED, DoRothEA confidence D]; MAX [ARACNe-GTEx, ReMap, DoRothEA confidence C]; MITF, TFAP2C [PAZAR, ReMap, DoRothEA confidence B]
30. Phosphorylation at Ser142 by ATM [KEA; PMID 17570479]; PRKDC [KEA; PMID 17570479]
31. Phosphorylation at Tyr473 by SRC [REACH, Sparser; PMID 29150433, 33796537, 33823650]
32. Phosphorylation at Thr479 by DYRK1A [REACH, RLIMS-P, Sparser; PMID 22765017, 32081899]
33. Phosphorylation at Thr574 by CDK2 [KEA; PMID 17570479]; MAPK14 [KEA; PMID 17570479]